Organism: Nocardioides turkmenicus. Proteins placed by automatic annotation (unreviewed entries).

Sub-pathway: menaquinol from 1,4-dihydroxy-2-naphthoate
Step 1 of 2: 1,4-dihydroxy-2-naphthoate polyprenyltransferase (EC 2.5.1.74). Genes: menA (G5C66_21240, A0A6M1R5E1)
  an all-trans-polyprenyl diphosphate + 1,4-dihydroxy-2-naphthoate + H(+) = a 2-demethylmenaquinol + CO2 + diphosphate [RHEA:26478]
Step 2 of 2: demethylmenaquinone methyltransferase (EC 2.1.1.163). Genes: menG (G5C66_21130, A0A6M1RCF2)
  a 2-demethylmenaquinol + S-adenosyl-L-methionine = a menaquinol + S-adenosyl-L-homocysteine + H(+) [RHEA:42640]

Not placed at a step:
Member: o-succinylbenzoate synthase (EC 4.2.1.113). Genes: menC (G5C66_21185, A0A6M1RCG2)
  (1R,6R)-6-hydroxy-2-succinyl-cyclohexa-2,4-diene-1-carboxylate = 2-succinylbenzoate + H2O [RHEA:10196]
Member: 2-succinyl-5-enolpyruvyl-6-hydroxy-3-cyclohexene-1-carboxylic-acid synthase (EC 2.2.1.9). Genes: menD (G5C66_21180, A0A6M1RCG4)
  isochorismate + 2-oxoglutarate + H(+) = 5-enolpyruvoyl-6-hydroxy-2-succinyl-cyclohex-3-ene-1-carboxylate + CO2 [RHEA:25593]
Member: 1,4-dihydroxy-2-naphthoyl-CoA synthase (EC 4.1.3.36). Genes: menB (G5C66_02385, A0A6M1R1J1)
  2-succinylbenzoyl-CoA + H(+) = 1,4-dihydroxy-2-naphthoyl-CoA + H2O [RHEA:26562]

Pathway: menaquinone biosynthesis (quinol/quinone metabolism) in Nocardioides turkmenicus.
